N-acetylneuraminate degradation in Ptilorrhoa leucosticta

Class: Amino-sugar metabolism. Proteins placed by automatic annotation (unreviewed entries).

Sub-pathway: D-fructose 6-phosphate from N-acetylneuraminate
Step 4 of 5: N-acetylglucosamine-6-phosphate deacetylase (EC 3.5.1.25). Genes: Amdhd2 (PTILEU_R04136, A0A7K8MRT4)
  N-acetyl-D-glucosamine 6-phosphate + H2O = D-glucosamine 6-phosphate + acetate [RHEA:22936]
